Pathway: Cationic antimicrobial peptide (CAMP) resistance - Paracoccus liaowanqingii
KEGG pathway plia01503
Organism: Paracoccus liaowanqingii (Prokaryotes > Bacteria > Alphaproteobacteria > Paracoccus)
Derived from the reference map by orthology, which does not show that the pathway is active here.
Only part of this genome's gene assignments is listed here.
Class: Human Diseases > Drug resistance: antimicrobial

Cationic antimicrobial peptides (CAMPs) play an important role in host defense against microbial infection and are key components of the innate immune response. These are found among all classes of life ranging from prokaryotes to humans. In addition to the natural peptides, thousands of synthetic variants have been produced. CAMPs weaken the integrity of the bacterial inner and outer membranes and subsequently kill bacterial cells. On the other hand, bacteria have developed a number of mechanisms against CAMPs. These resistance mechanisms include decreased affinity to CAMPs by substitution of anionic cell surface constituents with cationic molecules; biosynthesis and crosslinking of cell envelope components; external trapping mechanisms that bind or neutralize the CAMPs by direct secretion of proteins, or the release of CAMPs binding molecules from the host cell surface; membrane efflux pumps; and production of peptidases.

## Interactions and regulation (reference wiring, genes placed by orthology)
  E4191_15690 [prtC] group (E4191_15690 [prtC], E4191_17235 [prtC], E4191_17365 [prtC], E4191_22005 [prtC]) inhibits LL-37.
  E4191_09580 [acrB]/E4191_16840 [acrB] binds E4191_12790 [tolC].
  lpxA activates KDO2-lipid A.

## Genes
  lpxA (E4191_07940): acyl-ACP--UDP-N-acetylglucosamine O-acyltransferase [K00677; EC 2.3.1.129]
  E4191_15690: calcium-binding protein [K01406; EC 3.4.24.40]
  E4191_17235: calcium-binding protein [K01406; EC 3.4.24.40]
  E4191_17365: glycosyl hydrolase family protein [K01406; EC 3.4.24.40]
  E4191_22005: hypothetical protein [K01406; EC 3.4.24.40]
  E4191_08240: N-acetylmuramoyl-L-alanine amidase [K01448; EC 3.5.1.28]
  E4191_08915: Do family serine endopeptidase [K04771; EC 3.4.21.107]
  E4191_12790: TolC family outer membrane protein [K12340]
  E4191_09580: efflux RND transporter permease subunit [K18138]
  E4191_16840: efflux RND transporter permease subunit [K18138]
